A KEGG organism pathway
Organism: Thioclava litoralis (Prokaryotes > Bacteria > Alphaproteobacteria > Thioclava)
Genes are placed on KEGG's reference pathway by orthology. The organism may not use every step.
Only part of this genome's gene assignments is listed here.

Genes:
  secA (RPE78_05745): preprotein translocase subunit SecA [K03070; EC 7.4.2.8]
  secB (RPE78_07630): preprotein translocase subunit SecB [K03071]
  secE (RPE78_03460): preprotein translocase subunit SecE [K03073]
  secF (RPE78_12470): preprotein translocase subunit SecF [K03074]
  secG (RPE78_01850): preprotein translocase subunit SecG [K03075]
  secY (RPE78_03255): preprotein translocase subunit SecY [K03076]
  ffh (RPE78_04765): signal recognition particle subunit SRP54 [K03106; EC 3.6.5.4]
  ftsY (RPE78_01755): fused signal recognition particle receptor [K03110]
  tatA (RPE78_10670): sec-independent protein translocase protein TatA [K03116]
  tatB (RPE78_10675): sec-independent protein translocase protein TatB [K03117]
  tatC (RPE78_10680): sec-independent protein translocase protein TatC [K03118]
  yajC (RPE78_12460): preprotein translocase subunit YajC [K03210]
  yidC (RPE78_03075): YidC/Oxa1 family membrane protein insertase [K03217]
  tssM (RPE78_14405): type VI secretion system protein ImpL [K11891]
  icmH (RPE78_14410): type VI secretion system protein ImpK [K11892]
  tssI (RPE78_10805): type VI secretion system secreted protein VgrG [K11904]
  tssI (RPE78_14175): type VI secretion system secreted protein VgrG [K11904]
  tssH (RPE78_14455): type VI secretion system protein VasG [K11907]

Name of this pathway: Bacterial secretion system - Thioclava litoralis
KEGG pathway tlb03070
Class: Environmental Information Processing > Membrane transport
